Reln
Organism: Mus musculus (translated from human by orthology)
Identifier: Q60841
Protein name: Reelin

Regulation collected from pathway and interaction resources:
1. Lrp8 (Low-density lipoprotein receptor-related protein 8) inhibits Reln [AlzPathway, BioGRID, CellPhoneDB, HINT, HPRD, Wang; PMID 16504486, 23951306, 28446613, 10571240, 12899622, 17548821, 21844191, 28123028, 12167620, 12670700]
2. Signalling regulators without a cited paper, each inhibits Reln: Lrpap1 [Wang]
3. Dnmt1 (DNA (cytosine-5)-methyltransferase 1) represses transcription of Reln [ExTRI, GEREDB, SIGNOR, TRRUST, DoRothEA confidence D; PMID 15671176, 16113080, 19029285]
4. Tbr1 (T-box brain protein 1) induces transcription of Reln [Pavlidis2021, TRRUST, DoRothEA confidence D; PMID 10749215, 19165920]
5. Foxg1 (Forkhead box protein G1) represses transcription of Reln [Pavlidis2021; PMID 30392794]
6. Foxp2 (Forkhead box protein P2) induces transcription of Reln [SIGNOR; PMID 25232744]
7. Hdac1 (Histone deacetylase 1) represses transcription of Reln [SIGNOR, TRRUST; PMID 19029285]
8. Klf2 (Krueppel-like factor 2) induces transcription of Reln [ExTRI, SIGNOR, TFactS; PMID 21530336]
9. Mecp2 (Methyl-CpG-binding protein 2) represses transcription of Reln [SIGNOR, TRRUST, DoRothEA confidence D; PMID 19029285]
10. Zbtb18 represses transcription of Reln [Pavlidis2021; PMID 30392794]
11. Binding partners, no direction known: Reln [BioGRID, HPRD; PMID 12135781]